# HLA-DRB3
Organism: Homo sapiens

Predicted complexes listed under this subunit:
- GLCE, HLA-DRB3 [hu.MAP3]